Organism: Brassica oleracea
Source: MapMan bin assignment (PLAZA 5.0)

Assembly factor (1):
BolC7t44900H

MinD-interacting factor (1):
BolC5t30641H

Assembly factor (3):
BolC2t08705H, BolC6t38810H, BolC6t39378H

Assembly factor (2):
BolC6t39938H, BolC2t09256H

Assembly regulator (1):
BolC4t24042H

Assembly regulator (1):
BolC5t33333H

MapMan bin: Cell cycle organisation > organelle division > plastid division > FtsZ ring placement
Identifier: 13.6.1.2
Parent bin: Cell cycle organisation > organelle division > plastid division
Child terms with annotated genes: Cell cycle organisation > organelle division > plastid division > FtsZ ring placement > assembly factor (MinD) (1); Cell cycle organisation > organelle division > plastid division > FtsZ ring placement > MinD-interacting factor (MCD1) (1); Cell cycle organisation > organelle division > plastid division > FtsZ ring placement > assembly factor (MinE) (3); Cell cycle organisation > organelle division > plastid division > FtsZ ring placement > assembly factor (ARC3) (2); Cell cycle organisation > organelle division > plastid division > FtsZ ring placement > assembly regulator (ARC6) (1); Cell cycle organisation > organelle division > plastid division > FtsZ ring placement > assembly regulator (PARC6) (1)
